# Spliceosome - Anopheles coustani
KEGG pathway acos03040
Organism: Anopheles coustani (Eukaryotes > Animals > Insects > Diptera)
Projected from a reference pathway through KEGG orthologs, so not all of it need apply to this organism.
Only part of this genome's gene assignments is listed here.
Class: Genetic Information Processing > Transcription

Genes
131272562: heat shock protein 70 B2-like isoform X1 [K03283]
Bx42 (131264237): SNW domain-containing protein 1 [K06063]
cyp33 (131267040): peptidyl-prolyl isomerase E (cyclophilin E) [K09564; EC 5.2.1.8]
131263730: peptidyl-prolyl isomerase H (cyclophilin H) [K09567; EC 5.2.1.8]
Prp19 (131262720): pre-mRNA-processing factor 19 [K10599; EC 2.3.2.27]
SmB (131262710): small nuclear ribonucleoprotein B and B' [K11086]
SmD1 (131262889): small nuclear ribonucleoprotein D1 [K11087]
SmD3 (131272660): small nuclear ribonucleoprotein D3 [K11088]
U2A (131262296): U2 small nuclear ribonucleoprotein A' [K11092]
snRNP-U1-70K (131267005): U1 small nuclear ribonucleoprotein 70kDa [K11093]
snf (131259329): U2 small nuclear ribonucleoprotein B'' [K11094]
snRNP-U1-C (131258576): U1 small nuclear ribonucleoprotein C [K11095]
SmD2 (131261506): small nuclear ribonucleoprotein D2 [K11096]
SmE (131272415): small nuclear ribonucleoprotein E [K11097]
SmF (131261346): small nuclear ribonucleoprotein F [K11098]
131267557: U4/U6.U5 tri-snRNP-associated protein 1 [K11984]
131264347: U6 snRNA-associated Sm-like protein LSm2 [K12621]
LSm3 (131261017): U6 snRNA-associated Sm-like protein LSm3 [K12622]
131263962: U6 snRNA-associated Sm-like protein LSm4 [K12623]
131263359: U6 snRNA-associated Sm-like protein LSm5 [K12624]
131265604: U6 snRNA-associated Sm-like protein LSm6 [K12625]
LSm7 (131266572): U6 snRNA-associated Sm-like protein LSm7 [K12626]
131258511: U6 snRNA-associated Sm-like protein LSm8 [K12627]
U4-U6-60K (131271590): U4/U6 small nuclear ribonucleoprotein PRP4 [K12662]
Cypl (131271445): peptidyl-prolyl cis-trans isomerase-like 1 [K12733; EC 5.2.1.8]
Hrb87F (131271475): heterogeneous nuclear ribonucleoprotein A1/A3 [K12741]
Prp5 (131260374): ATP-dependent RNA helicase DDX46/PRP5 [K12811; EC 5.6.2.7]
Hel25E (131263238): ATP-dependent RNA helicase UAP56/SUB2 [K12812; EC 5.6.2.7]
l(2)37Cb (131262399): pre-mRNA-splicing factor ATP-dependent RNA helicase DHX16 [K12813; EC 5.6.2.6]
l(1)G0007 (131259432): pre-mRNA-splicing factor ATP-dependent RNA helicase DHX38/PRP16 [K12815; EC 5.6.2.6]
131262936: pre-mRNA-processing factor 17 [K12816]
Prp18 (131261263): pre-mRNA-splicing factor 18 [K12817]
pea (131262014): ATP-dependent RNA helicase DHX8/PRP22 [K12818; EC 5.6.2.6]
Slu7 (131265493): pre-mRNA-processing factor SLU7 [K12819]
Dhx15 (131272273): pre-mRNA-splicing factor ATP-dependent RNA helicase DHX15/PRP43 [K12820; EC 5.6.2.6]
Prp40 (131267149): pre-mRNA-processing factor 40 [K12821]
131260119: RNA-binding protein 25 [K12822]
131266383: uncharacterized protein LOC131266383 [K12823; EC 5.6.2.7]
131262512: transcription elongation regulator 1 [K12824]
Sf3a1 (131261448): splicing factor 3A subunit 1 [K12825]
Sf3a2 (131272830): splicing factor 3A subunit 2 [K12826]
noi (131272085): splicing factor 3A subunit 3 [K12827]
Sf3b2 (131262301): splicing factor 3B subunit 2 [K12829]
Sf3b3 (131262808): splicing factor 3B subunit 3 [K12830]
Spx (131272388): splicing factor 3B subunit 4 [K12831]
Sf3b5 (131271930): splicing factor 3B subunit 5 [K12832]
Sf3b6 (131259179): pre-mRNA branch site protein p14 [K12833]
Phf5a (131263579): PHD finger-like domain-containing protein 5A [K12834]
131259436: ATP-dependent RNA helicase DDX42 [K12835; EC 5.6.2.7]
U2af38 (131271962): splicing factor U2AF 35 kDa subunit [K12836]
U2af50 (131260762): splicing factor U2AF 65 kDa subunit [K12837]
hfp (131271277): poly(U)-binding-splicing factor PUF60 [K12838]
Spf30 (131263361): survival of motor neuron-related-splicing factor 30 [K12839]
Spf45 (131266909): splicing factor 45 [K12840]
scaf6 (131263272): calcium homeostasis endoplasmic reticulum protein [K12841]
131259730: U2-associated protein SR140 [K12842]
Prp3 (131271218): U4/U6 small nuclear ribonucleoprotein PRP3 [K12843]
Prp31 (131259579): U4/U6 small nuclear ribonucleoprotein PRP31 [K12844]
hoip (131266875): U4/U6 small nuclear ribonucleoprotein SNU13 [K12845]
ytr (131262699): U4/U6.U5 tri-snRNP-associated protein 3 [K12846]
Usp39 (131262171): U4/U6.U5 tri-snRNP-associated protein 2 [K12847]
131266842: U4/U6.U5 tri-snRNP component SNU23 [K12848]
Prp38 (131272766): pre-mRNA-splicing factor 38A [K12849]
131265529: pre-mRNA-splicing factor 38B [K12850]
131271528: 116 kDa U5 small nuclear ribonucleoprotein component [K12852]
l(3)72Ab (131258652): pre-mRNA-splicing helicase BRR2 [K12854; EC 5.6.2.6]
Prp6 (131262289): pre-mRNA-processing factor 6 [K12855]
Prp8 (131266510): pre-mRNA-processing factor 8 [K12856]
131266693: Prp8 binding protein [K12857]
131263504: ATP-dependent RNA helicase DDX23/PRP28 [K12858; EC 5.6.2.7]
Dim1 (131263459): U5 snRNP protein, DIM1 family [K12859]
Cdc5 (131272140): pre-mRNA-splicing factor CDC5/CEF1 [K12860]
BCAS2 (131260862): pre-mRNA-splicing factor SPF27 [K12861]
Tango4 (131263270): pleiotropic regulator 1 [K12862]
c12.1 (131260685): protein CWC15 [K12863]
131272587: beta-catenin-like protein 1 [K12864]
131261315: polyglutamine-binding protein 1 [K12865]
131265800: WW domain-binding protein 11 [K12866]
fand (131261536): pre-mRNA-splicing factor SYF1 [K12867]
131272836: pre-mRNA-splicing factor SYF2 [K12868]
crn (131260891): crooked neck [K12869]
131261419: pre-mRNA-splicing factor ISY1 [K12870]
131261283: coiled-coil domain-containing protein 12 [K12871]
131258754: pre-mRNA-splicing factor RBM22/SLT11 [K12872]
l(1)10Bb (131258490): bud site selection protein 31 [K12873]
131260708: intron-binding protein aquarius [K12874]
tsu (131263206): RNA-binding protein 8A [K12876]
mago (131260757): protein mago nashi [K12877]
Hpr1 (131271765): THO complex subunit 1 [K12878]
tho2 (131263240): THO complex subunit 2 [K12879]
tex (131271902): THO complex subunit 3 [K12880]
Ref1 (131262275): THO complex subunit 4 [K12881]
Cbp80 (131272057): nuclear cap-binding protein subunit 1 [K12882]
Cbp20 (131272072): nuclear cap-binding protein subunit 2 [K12883]
HnRNP-K (131265664): heterogeneous nuclear ribonucleoprotein K [K12886]
SF2 (131259861): serine/arginine-rich splicing factor 1 [K12890]
SC35 (131266187): serine/arginine-rich splicing factor 2/8 [K12891]
Rbp1 (131267654): serine/arginine-rich splicing factor 3 [K12892]
B52 (131260933): serine/arginine-rich splicing factor 4/5/6 [K12893]
x16 (131266574): serine/arginine-rich splicing factor 7 [K12896]
131266953: transformer-2 protein homolog alpha-like [K12897]
131265611: ATP-dependent RNA helicase [K13025; EC 5.6.2.7]
SF1 (131268842): splicing factor 1 [K13095]
131260770: RNA-binding protein FUS [K13098]
131264954: pre-mRNA-splicing factor CWC26 [K13106]
131266958: RNA-binding motif protein, X-linked 2 [K13107]
131266516: smad nuclear-interacting protein 1 [K13108]
thoc5 (131262519): THO complex subunit 5 [K13174]
thoc6 (131267737): THO complex subunit 6 [K13175]
thoc7 (131260793): THO complex subunit 7 [K13176]
131267902: U2 spliceosomal RNA [K14277]
131267910: U5 spliceosomal RNA [K14279]
Cwc25 (131266699): pre-mRNA-splicing factor CWC25 [K28450]
131271827: splicing factor YJU2 [K28527]
